Pathway: Chlorocyclohexane and chlorobenzene degradation - Pseudoalteromonas aliena
KEGG pathway paln00361
Organism: Pseudoalteromonas aliena (Prokaryotes > Bacteria > other Gammaproteobacteria > Pseudoalteromonas)
Projected from a reference pathway through KEGG orthologs, so not all of it need apply to this organism.
Only part of this genome's gene assignments is listed here.
Class: Metabolism > Xenobiotics biodegradation and metabolism

Reactions:
- 1,3,4,6-Tetrachloro-1,4-cyclohexadiene => 2,4,5-Trichloro-2,5-cyclohexadiene-1-ol. 1,3,4,6-Tetrachloro-1,4-cyclohexadiene + H2O <=> 2,4,5-Trichloro-2,5-cyclohexadiene-1-ol + Hydrochloric acid (R05369, EC 3.8.1.5). Catalysed by haloalkane dehalogenase: B0W48_03310.
- 2,4,5-Trichloro-2,5-cyclohexadiene-1-ol => 2,5-Dichloro-2,5-cyclohexadiene-1,4-diol. 2,4,5-Trichloro-2,5-cyclohexadiene-1-ol + H2O <=> 2,5-Dichloro-2,5-cyclohexadiene-1,4-diol + Hydrochloric acid (R05370, EC 3.8.1.5). Catalysed by haloalkane dehalogenase: B0W48_03310.
- 2,5-Dichloro-carboxymethylenebut-2-en-4-olide => 2,5-Dichloro-4-oxohex-2-enedioate. 2,5-Dichloro-carboxymethylenebut-2-en-4-olide + H2O <=> 2,5-Dichloro-4-oxohex-2-enedioate (R06835, EC 3.1.1.45). Catalysed by carboxymethylenebutenolidase: B0W48_13095.
- Chloroacetic acid => Glycolate. Chloroacetic acid + H2O <=> Glycolate + Hydrochloric acid (R05287, EC 3.8.1.2). Catalysed by 2-haloacid dehalogenase: B0W48_01780, B0W48_18840.
- cis-2-Chloro-4-carboxymethylenebut-2-en-1,4-olide => 2-Chloromaleylacetate. cis-2-Chloro-4-carboxymethylenebut-2-en-1,4-olide + H2O <=> 2-Chloromaleylacetate (R05511, EC 3.1.1.45). Catalysed by carboxymethylenebutenolidase: B0W48_13095.
- trans-4-Carboxymethylenebut-2-en-4-olide => 2-Maleylacetate. trans-4-Carboxymethylenebut-2-en-4-olide + H2O <=> 2-Maleylacetate (R06838, EC 3.1.1.45). Catalysed by carboxymethylenebutenolidase: B0W48_13095.
- cis-4-Carboxymethylenebut-2-en-4-olide => 2-Maleylacetate. cis-4-Carboxymethylenebut-2-en-4-olide + H2O <=> 2-Maleylacetate (R03893, EC 3.1.1.45). Catalysed by carboxymethylenebutenolidase: B0W48_13095.
- Protoanemonin => cis-Acetylacrylate. Protoanemonin + H2O <=> cis-Acetylacrylate (R05510, EC 3.1.1.45). Catalysed by carboxymethylenebutenolidase: B0W48_13095.
- beta-1,2,3,4,5,6-Hexachlorocyclohexane => beta-2,3,4,5,6-Pentachlorocyclohexanol. beta-1,2,3,4,5,6-Hexachlorocyclohexane + H2O <=> beta-2,3,4,5,6-Pentachlorocyclohexanol + Hydrochloric acid (R07669, EC 3.8.1.5). Catalysed by haloalkane dehalogenase: B0W48_03310.
- beta-2,3,4,5,6-Pentachlorocyclohexanol => beta-2,3,5,6-Tetrachloro-1,4-cyclohexanediol. beta-2,3,4,5,6-Pentachlorocyclohexanol + H2O <=> beta-2,3,5,6-Tetrachloro-1,4-cyclohexanediol + Hydrochloric acid (R07670, EC 3.8.1.5). Catalysed by haloalkane dehalogenase: B0W48_03310.
- 2,3,5-Trichlorodienelactone => 2,3,5-Trichloromaleylacetate. 2,3,5-Trichlorodienelactone + H2O <=> 2,3,5-Trichloromaleylacetate (R09136, EC 3.1.1.45). Catalysed by carboxymethylenebutenolidase: B0W48_13095.
